Organism: Mus musculus
Source: Rat Genome Database disease ontology annotations
Evidence codes: ISO sequence orthology

Genes annotated directly (1):
- Gtf2h5 (general transcription factor IIH, polypeptide 5): ISO from OMIM; ISO from ClinVar PMID:15220921

Disease: photosensitive trichothiodystrophy 3
A photosensitive trichothiodystrophy that has material basis in homozygous or compound heterozygous mutation in the GTF2H5 gene on chromosome 6q25.3.
Identifier: DOID:0111871
Synonyms: trichothiodystrophy, complementation group A; TTD3; TTDA
Parent terms: is a autosomal recessive disease; is a photosensitive trichothiodystrophy
